A KEGG organism pathway
Organism: Cupriavidus necator N-1 (Prokaryotes > Bacteria > Betaproteobacteria > Cupriavidus)
Genes are placed on KEGG's reference pathway by orthology. The organism may not use every step.

Reactions
* Trinitrotoluene => 4-Hydroxylamino-2,6-dinitrotoluene. Trinitrotoluene + 2 NADPH + 2 H+ <=> 4-Hydroxylamino-2,6-dinitrotoluene + 2 NADP+ + H2O (R08014, EC 1.-.-.-). Catalysed by nitroreductase / dihydropteridine reductase: nfnB (CNE_2c21880); N-ethylmaleimide reductase: nemA1 (CNE_1c17050), nemA1 (CNE_2c02810), nemA2 (CNE_1c21070), nemA4 (CNE_BB1p13090), nemA5 (CNE_BB1p13360), nemA2 (CNE_2c20870), nemA3 (CNE_2c21310), nemA2 (CNE_BB1p02980), nemA1 (CNE_BB1p00160), nemA3 (CNE_BB1p12920).
* Trinitrotoluene => 4-Hydroxylamino-2,6-dinitrotoluene. Trinitrotoluene + 2 NADH + 2 H+ <=> 4-Hydroxylamino-2,6-dinitrotoluene + 2 NAD+ + H2O (R08017, EC 1.-.-.-). Catalysed by nitroreductase / dihydropteridine reductase: nfnB; N-ethylmaleimide reductase: nemA1, nemA2, nemA4, nemA5, nemA3.
* Trinitrotoluene => 2-Hydroxylamino-4,6-dinitrotoluene. Trinitrotoluene + 2 NADH + 2 H+ <=> 2-Hydroxylamino-4,6-dinitrotoluene + 2 NAD+ + H2O (R08042, EC 1.-.-.-). Catalysed by nitroreductase / dihydropteridine reductase: nfnB; N-ethylmaleimide reductase: nemA1, nemA2, nemA4, nemA5, nemA3.
* 2,4-Dinitrotoluene => 4-Methyl-5-nitrocatechol. 2,4-Dinitrotoluene + NADH + Oxygen + H+ <=> 4-Methyl-5-nitrocatechol + NAD+ + Nitrite (R09233, EC 1.14.12.24). Catalysed by naphthalene 1,2-dioxygenase ferredoxin component: CNE_1c17590, ndoA (CNE_1c16390), ndoA (CNE_BB1p12680).

This pathway is Nitrotoluene degradation - Cupriavidus necator N-1.
KEGG pathway cnc00633
Class: Metabolism > Xenobiotics biodegradation and metabolism
